Target: Prkdc
Organism: Mus musculus (translated from human by orthology)
Identifier: P97313
Protein name: DNA-dependent protein kinase catalytic subunit

Regulation collected from pathway and interaction resources:
- Atm (Serine-protein kinase ATM) activates Prkdc [ACSN, HPRD, Kinexus, NetworKIN, PhosphoPoint, PhosphoSite, REACH, RLIMS-P, SIGNOR, SPIKE, Sparser, iPTMnet; PMID 11877377, 12607003, 15459660, 15964794, 16163361, 17303408, 21376743, 23847781, 10464290, 12186630, 15507430, 17570479, 12231622, 15677476, 16908529, 19103741, 19244120, 19549901, 24714417, 25818648, 31983282, 32868446, 34249431, 16822724, 17189255, 19535303, 19808981, 22230547, 22355272, 22923485, 24492479, 25224041, 25714019, 26553138, 26578593, 27568553, 27939942, 28107384, 28985363, 29088817, 31101667, 31164689, 32674014, 32832608, 32936912, 17525332]
- H2ac1 acts on Prkdc [ACSN, BioGRID, HINT; PMID 11850621, 11877377, 12607003, 15279786, 15459660, 15703371, 15964794, 16163361, 16531125, 16697054, 17303408, 17660363, 18006705, 18087292, 18583988, 18584027, 18590585, 18678890, 18809224, 19346677, 19473888, 19772495, 19793801, 19808869, 19847258, 20691907, 20723763, 21175350, 21300785, 21376743, 22743550, 23847781, 24050180, 7575488, 9407949, 9488723, 14627815, 20356835, 15613478, 18406329, 20085707, 22184063]
- H2ac12 (Histone H2A type 1-H) acts on Prkdc [ACSN, BioGRID, HINT; PMID 11850621, 11877377, 12607003, 15279786, 15459660, 15703371, 15964794, 16163361, 16531125, 16697054, 17303408, 17660363, 18006705, 18087292, 18583988, 18584027, 18590585, 18678890, 18809224, 19346677, 19473888, 19772495, 19793801, 19808869, 19847258, 20691907, 20723763, 21175350, 21300785, 21376743, 22743550, 23847781, 24050180, 7575488, 9407949, 9488723, 14627815, 20356835, 15613478, 18406329, 20085707, 22184063]
- H2ac20 (Histone H2A type 2-C) acts on Prkdc [ACSN, BioGRID, HINT; PMID 11850621, 11877377, 12607003, 15279786, 15459660, 15703371, 15964794, 16163361, 16531125, 16697054, 17303408, 17660363, 18006705, 18087292, 18583988, 18584027, 18590585, 18678890, 18809224, 19346677, 19473888, 19772495, 19793801, 19808869, 19847258, 20691907, 20723763, 21175350, 21300785, 21376743, 22743550, 23847781, 24050180, 7575488, 9407949, 9488723, 14627815, 20356835, 15613478, 18406329, 20085707, 22184063]
- H2ac21 (Histone H2A type 2-B) acts on Prkdc [ACSN, BioGRID, HINT; PMID 11850621, 11877377, 12607003, 15279786, 15459660, 15703371, 15964794, 16163361, 16531125, 16697054, 17303408, 17660363, 18006705, 18087292, 18583988, 18584027, 18590585, 18678890, 18809224, 19346677, 19473888, 19772495, 19793801, 19808869, 19847258, 20691907, 20723763, 21175350, 21300785, 21376743, 22743550, 23847781, 24050180, 7575488, 9407949, 9488723, 14627815, 20356835, 15613478, 18406329, 20085707, 22184063]
- H2ac25 (Histone H2A type 3) acts on Prkdc [ACSN, BioGRID, HINT; PMID 11850621, 11877377, 12607003, 15279786, 15459660, 15703371, 15964794, 16163361, 16531125, 16697054, 17303408, 17660363, 18006705, 18087292, 18583988, 18584027, 18590585, 18678890, 18809224, 19346677, 19473888, 19772495, 19793801, 19808869, 19847258, 20691907, 20723763, 21175350, 21300785, 21376743, 22743550, 23847781, 24050180, 7575488, 9407949, 9488723, 14627815, 20356835, 15613478, 18406329, 20085707, 22184063]
- H2ac4 (Histone H2A type 1-B) acts on Prkdc [ACSN, BioGRID, HINT; PMID 11850621, 11877377, 12607003, 15279786, 15459660, 15703371, 15964794, 16163361, 16531125, 16697054, 17303408, 17660363, 18006705, 18087292, 18583988, 18584027, 18590585, 18678890, 18809224, 19346677, 19473888, 19772495, 19793801, 19808869, 19847258, 20691907, 20723763, 21175350, 21300785, 21376743, 22743550, 23847781, 24050180, 7575488, 9407949, 9488723, 14627815, 20356835, 15613478, 18406329, 20085707, 22184063]
- H2aj (Histone H2A.J) acts on Prkdc [ACSN, BioGRID, HINT; PMID 11850621, 11877377, 12607003, 15279786, 15459660, 15703371, 15964794, 16163361, 16531125, 16697054, 17303408, 17660363, 18006705, 18087292, 18583988, 18584027, 18590585, 18678890, 18809224, 19346677, 19473888, 19772495, 19793801, 19808869, 19847258, 20691907, 20723763, 21175350, 21300785, 21376743, 22743550, 23847781, 24050180, 7575488, 9407949, 9488723, 14627815, 20356835, 15613478, 18406329, 20085707, 22184063]
- H2ax (Histone H2AX) acts on Prkdc [ACSN, BioGRID, HINT; PMID 11850621, 11877377, 12607003, 15279786, 15459660, 15703371, 15964794, 16163361, 16531125, 16697054, 17303408, 17660363, 18006705, 18087292, 18583988, 18584027, 18590585, 18678890, 18809224, 19346677, 19473888, 19772495, 19793801, 19808869, 19847258, 20691907, 20723763, 21175350, 21300785, 21376743, 22743550, 23847781, 24050180, 7575488, 9407949, 9488723, 14627815, 20356835, 15613478, 18406329, 20085707, 22184063]
- Hist1h2af (Histone H2A type 1-F) acts on Prkdc [ACSN, BioGRID, HINT; PMID 11850621, 11877377, 12607003, 15279786, 15459660, 15703371, 15964794, 16163361, 16531125, 16697054, 17303408, 17660363, 18006705, 18087292, 18583988, 18584027, 18590585, 18678890, 18809224, 19346677, 19473888, 19772495, 19793801, 19808869, 19847258, 20691907, 20723763, 21175350, 21300785, 21376743, 22743550, 23847781, 24050180, 7575488, 9407949, 9488723, 14627815, 20356835, 15613478, 18406329, 20085707, 22184063]
- Hist2h2aa1; Hist2h2aa2 (Histone H2A type 2-A) acts on Prkdc [ACSN, BioGRID, HINT; PMID 11850621, 11877377, 12607003, 15279786, 15459660, 15703371, 15964794, 16163361, 16531125, 16697054, 17303408, 17660363, 18006705, 18087292, 18583988, 18584027, 18590585, 18678890, 18809224, 19346677, 19473888, 19772495, 19793801, 19808869, 19847258, 20691907, 20723763, 21175350, 21300785, 21376743, 22743550, 23847781, 24050180, 7575488, 9407949, 9488723, 14627815, 20356835, 15613478, 18406329, 20085707, 22184063]
- Prkdc (DNA-dependent protein kinase catalytic subunit) activates (majority of sources) or inhibits Prkdc [HINT, HPRD, HPRD-phos, Kinexus, PhosphoSite, SIGNOR, SPIKE, dbPTM, iPTMnet, phosphoELM; PMID 10750018, 20065038, 24220101, 25223785, 28154079, 33077952, 33854234, 34352203, 37256947, 37256950, 37311458, 12186630, 15302935, 16565220, 18077418, 18452278, 18669648, 18691976, 19415658, 19651622, 20068231, 10823961, 15258142, 15507430, 15677476, 17081983, 17158925, 12649176, 17189255, 19203584, 19808974, 24278431, 24687855, 26603896, 17353268, 12231622, 17525332, 19369195]
- Nbn (Nibrin) acts on Prkdc [ACSN, HPRD; PMID 11850621, 11877377, 12607003, 15279786, 15459660, 15703371, 15964794, 16163361, 16531125, 16697054, 17303408, 17660363, 18006705, 18087292, 18583988, 18584027, 18590585, 18678890, 18809224, 19346677, 19473888, 19772495, 19793801, 19808869, 19847258, 20691907, 20723763, 21175350, 21300785, 21376743, 22743550, 23847781, 24050180, 7575488, 9407949, 9488723, 15758953]
- Mre11 (Double-strand break repair protein MRE11) acts on Prkdc [ACSN; PMID 11850621, 11877377, 12607003, 15279786, 15459660, 15703371, 15964794, 16163361, 16531125, 16697054, 17303408, 17660363, 18006705, 18087292, 18583988, 18584027, 18590585, 18678890, 18809224, 19346677, 19473888, 19772495, 19793801, 19808869, 19847258, 20691907, 20723763, 21175350, 21300785, 21376743, 22743550, 23847781, 24050180, 7575488, 9407949, 9488723]
- Rad50 acts on Prkdc [ACSN; PMID 11850621, 11877377, 12607003, 15279786, 15459660, 15703371, 15964794, 16163361, 16531125, 16697054, 17303408, 17660363, 18006705, 18087292, 18583988, 18584027, 18590585, 18678890, 18809224, 19346677, 19473888, 19772495, 19793801, 19808869, 19847258, 20691907, 20723763, 21175350, 21300785, 21376743, 22743550, 23847781, 24050180, 7575488, 9407949, 9488723]
- Xrcc5 (DNA repair protein Ku80) activates Prkdc [BioGRID, DIP, HINT, HPRD, InnateDB, IntAct, LMPID, Lit-BM-17, REACH, SPIKE, Wang; PMID 20023628, 28154079, 9312071, 10446239, 10750018, 15758953, 15941674, 17308091, 19303849, 20085707, 26496610, 28840859, 33077952, 33385326, 33854234, 34352203, 34936881, 35271311, 36604499, 37256947, 37256950, 37311458, 10207052, 24098118, 20711232, 12393188, 15520013, 16857680, 21679440, 22404984, 28329681, 18285803]
- Xrcc6 activates Prkdc [BioGRID, DIP, HINT, HPRD, IntAct, SIGNOR, Wang; PMID 8422676, 10064605, 10750018, 15941674, 17308091, 19303849, 21575865, 26175416, 26496610, 28840859, 33077952, 33385326, 33854234, 34352203, 34936881, 35271311, 36604499, 37256947, 37256950, 37311458, 10446239, 11279128, 9312071, 20711232, 19133841]
- Atr activates Prkdc [Kinexus, PhosphoSite, REACH, RLIMS-P, SIGNOR, SPIKE, Sparser, iPTMnet; PMID 12186630, 15507430, 22592045, 16908529, 22057367, 24500207, 28801308, 29309644, 32623318, 18077418]
- Chek1 (Serine/threonine-protein kinase Chk1) acts on Prkdc [ACSN; PMID 15459660, 15798197, 17102137, 17116885, 17296725, 17384638, 17582221, 18677104, 19793801, 21376743]
- Snai1 (Zinc finger protein SNAI1) acts on Prkdc [ACSN; PMID 15459660, 15798197, 17102137, 17116885, 17296725, 17384638, 17582221, 18677104, 19793801, 21376743]
- Casp3 (Caspase-3) activates (majority of sources) or inhibits Prkdc [BioGRID, CA1, Cui2007, ELM, HINT, HPRD, SPIKE, Wang; PMID 8804412, 8798786, 8670824, 8642305, 12867423]
- Ppp6c (Serine/threonine-protein phosphatase 6 catalytic subunit) activates Prkdc [DEPOD, HINT, REACH, SIGNOR; PMID 19198648, 20065038, 24255178, 28330616, 24844881]
- Abl1 (Tyrosine-protein kinase ABL1) inhibits Prkdc [HPRD, SPIKE; PMID 9312071, 15686624, 9109492, 9295282]
- Egfr (Epidermal growth factor receptor) activates Prkdc [Lit-BM-17, SPIKE; PMID 23178489, 23956138, 18237807, 18789131]
- Plk1 (Serine/threonine-protein kinase PLK1) activates Prkdc [PhosphoSite, REACH, RLIMS-P, SIGNOR, Sparser, iPTMnet; PMID 24844881, 32674014, 25550082, 25925375]
- Kat5 (Histone acetyltransferase KAT5) activates Prkdc [SPIKE, Sparser; PMID 32832608, 16603769, 16904321]
- Akt1 (RAC-alpha serine/threonine-protein kinase) acts on Prkdc [HINT, HPRD, PhosphoPoint; PMID 15262962, 15678105]
- E2f4 (Transcription factor E2F4) activates Prkdc [ACSN, SPIKE; PMID 16135806, 18319725]
- Hsf1 (Heat shock factor protein 1) activates Prkdc [HPRD, SPIKE; PMID 9325337, 12919958]
- Mapk8 acts on Prkdc [HPRD, SPIKE; PMID 11749722, 16319174]
- Pidd1 (p53-induced death domain-containing protein 1) activates Prkdc [HINT, SPIKE; PMID 19203584, 29309644]
- Prkcd (Protein kinase C delta type) inhibits Prkdc [HPRD, PhosphoPoint, SPIKE; PMID 9774685, 19737086]
- Rnf144a (E3 ubiquitin-protein ligase RNF144A) inhibits Prkdc [BioGRID, SIGNOR; PMID 28450160, 24979766]
- Csnk2a1 (Casein kinase II subunit alpha) activates (majority of sources) or inhibits Prkdc [SPIKE; PMID 20711232]
- Ctdsp1 (Carboxy-terminal domain RNA polymerase II polypeptide A small phosphatase 1) activates Prkdc [SIGNOR; PMID 32764831]
- Hinfp (Histone H4 transcription factor) activates Prkdc [SPIKE; PMID 17974976]
- Hoxb7 (Homeobox protein Hox-B7) activates Prkdc [SIGNOR, SPIKE; PMID 17308091]
- Lyn (Tyrosine-protein kinase Lyn) inhibits Prkdc [HPRD, SIGNOR; PMID 9748231]
- Ppp5c (Serine/threonine-protein phosphatase 5) inhibits Prkdc [SPIKE; PMID 14734805]
- Ret (Proto-oncogene tyrosine-protein kinase receptor Ret) activates Prkdc [REACH, SIGNOR; PMID 26065416]
- Wrn (Bifunctional 3'-5' exonuclease/ATP-dependent helicase WRN) activates Prkdc [HPRD, Wang; PMID 11889123]
- Signalling regulators without a cited paper, each acts on Prkdc: Aurkb [PhosphoSite, iPTMnet]
- Foxp3 (Forkhead box protein P3) regulates transcription of Prkdc [HTRIdb; PMID 20554955]
- Jun (Transcription factor Jun) induces transcription of Prkdc [NTNU.Curated; PMID 24136149]
- Myc (Myc proto-oncogene protein) induces transcription of Prkdc [DoRothEA-A, HTRI, HTRIdb, ReMap, RegNetwork, TRED, DoRothEA confidence A; PMID 12695333]
- Transcription factors without a cited paper, each regulates transcription of Prkdc: E2f1 [ENCODE-proximal, PAZAR, ReMap, RegNetwork, TRED, DoRothEA confidence A]; E2f4 [ENCODE-proximal, ReMap, RegNetwork, TRED, DoRothEA confidence B]
- Phosphorylation at Ser511 by Aurkb [PhosphoSite]
- Phosphorylation at Ser2053 by Prkdc [KEA, PhosphoSite, REACH, RLIMS-P, SIGNOR, Sparser, phosphoELM; PMID 15677476, 16567133, 16603769, 17189255, 18559621, 18957425, 19071136, 19893054, 20065038, 20205745, 20617180, 20824055, 21083655, 21188139, 21567185, 21576354, 21679440, 22404984, 23337116, 23897887, 24282534, 24371269, 24714417, 24844881, 25223785, 25332688, 25749521, 26065416, 26221070, 26578593, 26716839, 26922091, 27248324, 29088817, 31101667, 32868446]; Ret [REACH, SIGNOR; PMID 26065416]
- Phosphorylation at Thr2605 by Atm [KEA, PhosphoSite, REACH, RLIMS-P, SIGNOR, Sparser; PMID 15507430, 16822724, 17189255, 19535303, 19808981, 22230547, 22355272, 22923485, 24492479, 25224041, 25714019, 26553138, 26578593, 27568553, 27939942, 28107384, 28985363, 29088817, 31164689, 32832608, 32936912]; Prkdc [HPRD, KEA, PhosphoSite, REACH, RLIMS-P, SIGNOR, Sparser, phosphoELM; PMID 12186630, 16565220, 18077418, 18691976, 19651622, 15258142, 15302935, 15507430, 15677476, 12231622, 16874298, 17189255, 19893054, 24021630, 24844881, 25223785, 26460618, 28107384, 32868446]; Atr [KEA, PhosphoSite, REACH, RLIMS-P, SIGNOR, Sparser; PMID 15507430, 16908529, 22057367, 24500207, 28801308, 29309644, 32623318]; Atr [SIGNOR; PMID 16908529]; Egfr [PhosphoSite]
- Phosphorylation at Ser2608 by Prkdc [SIGNOR; PMID 12186630]
- Phosphorylation at Thr2634 by Prkdc [HPRD, KEA, PhosphoSite, SIGNOR, phosphoELM; PMID 12186630, 16565220, 18077418, 15258142, 15302935, 15677476]; Atm [KEA, PhosphoSite; PMID 12186630, 17570479]
- Phosphorylation at Thr2643 by Prkdc [HPRD, KEA, PhosphoSite, RLIMS-P, SIGNOR, phosphoELM; PMID 12186630, 16565220, 18077418, 15258142, 15302935, 15677476, 12649176, 19103741, 22592045, 24844881]; Atm [KEA, PhosphoSite, REACH, Sparser; PMID 12186630, 27939942, 31164689, 32832608]; Atr [KEA, PhosphoSite; PMID 12186630]
- Phosphorylation at Ser3206 by Prkdc [HPRD, KEA, PhosphoSite, RLIMS-P, SIGNOR; PMID 15302935, 18452278, 18669648, 18691976, 20068231, 12186630, 15258142, 15677476, 17081983, 24844881]; Plk1 [PhosphoSite, REACH, RLIMS-P, SIGNOR, Sparser; PMID 24844881, 25550082, 25925375]; Atm [PhosphoSite, Sparser; PMID 32674014]
- Phosphorylation at Thr3950 by Prkdc [KEA, PhosphoSite, RLIMS-P, SIGNOR; PMID 17158925, 17189255, 24844881]
- Binding partners, no direction known: Atg101 [SPIKE; PMID 20562859]; Atg13 [SPIKE; PMID 20562859]; Ccnt2 [SPIKE; PMID 21214942]; Map2k4 [SPIKE; PMID 16319174]; Telo2 [SPIKE; PMID 18160036]; Tti1 [HINT, SPIKE; PMID 20371770, 20810650, 20427287]